Phenylalanine metabolism - Streptomyces aquilus
KEGG pathway saqu00360
Organism: Streptomyces aquilus (Prokaryotes > Bacteria > Actinomycetota > Streptomyces)
Genes are placed on KEGG's reference pathway by orthology. The organism may not use every step.
Class: Metabolism > Amino acid metabolism

Phenylacetate degradation, phenylaxetate => acetyl-CoA/succinyl-CoA (module M00878, partly present):
1) Phenylacetic acid => Phenylacetyl-CoA. ATP + Phenylacetic acid + CoA <=> AMP + Diphosphate + Phenylacetyl-CoA (R02539, EC 6.2.1.30). Catalysed by phenylacetate-CoA ligase: paaF (EJC51_06330).
2) Phenylacetyl-CoA => 2-(1,2-Epoxy-1,2-dihydrophenyl)acetyl-CoA. Phenylacetyl-CoA + Oxygen + NADPH + H+ <=> 2-(1,2-Epoxy-1,2-dihydrophenyl)acetyl-CoA + H2O + NADP+ (R09838, EC 1.14.13.149). Catalysed by ring-1,2-phenylacetyl-CoA epoxidase subunit PaaA: EJC51_25060; ring-1,2-phenylacetyl-CoA epoxidase subunit PaaC: paaI (EJC51_25050); ring-1,2-phenylacetyl-CoA epoxidase subunit PaaD: paaJ (EJC51_25045); ring-1,2-phenylacetyl-CoA epoxidase subunit PaaE: EJC51_25040.
3) 2-(1,2-Epoxy-1,2-dihydrophenyl)acetyl-CoA <=> 2-Oxepin-2(3H)-ylideneacetyl-CoA (R09837, EC 5.3.3.18). Catalysed by 2-(1,2-epoxy-1,2-dihydrophenyl)acetyl-CoA isomerase: EJC51_22260, EJC51_31690.
4) 2-Oxepin-2(3H)-ylideneacetyl-CoA => 3-Oxo-5,6-dehydrosuberyl-CoA semialdehyde. Reaction R09836. No gene is listed for this step.
5) 3-Oxo-5,6-dehydrosuberyl-CoA semialdehyde => 3-Oxo-5,6-dehydrosuberyl-CoA. Reaction R09820. No gene is listed for this step.
6) 3-Oxo-5,6-dehydrosuberyl-CoA => 5-Carboxy-2-pentenoyl-CoA. 3-Oxo-5,6-dehydrosuberyl-CoA + CoA <=> 5-Carboxy-2-pentenoyl-CoA + Acetyl-CoA (R09839, EC 2.3.1.223). Catalysed by 2-(1,2-epoxy-1,2-dihydrophenyl)acetyl-CoA isomerase: EJC51_22260, EJC51_31690.
7) 5-Carboxy-2-pentenoyl-CoA => (3S)-3-Hydroxyadipyl-CoA. 5-Carboxy-2-pentenoyl-CoA + H2O <=> (3S)-3-Hydroxyadipyl-CoA (R06942, EC 4.2.1.17). Catalysed by enoyl-CoA hydratase: EJC51_33420.
8) (3S)-3-Hydroxyadipyl-CoA => 3-Oxoadipyl-CoA. (3S)-3-Hydroxyadipyl-CoA + NAD+ <=> 3-Oxoadipyl-CoA + NADH + H+ (R06941, EC 1.1.1.157). Catalysed by 3-hydroxybutyryl-CoA dehydrogenase: EJC51_10605, EJC51_25085, EJC51_32930, EJC51_37855.
9) 3-Oxoadipyl-CoA => Succinyl-CoA. Reaction R00829. No gene is listed for this step.

Trans-cinnamate degradation, trans-cinnamate => acetyl-CoA (module M00545, partly present):
1) trans-Cinnamate => cis-3-(3-Carboxyethenyl)-3,5-cyclohexadiene-1,2-diol. trans-Cinnamate + Oxygen + NADH + H+ <=> cis-3-(3-Carboxyethenyl)-3,5-cyclohexadiene-1,2-diol + NAD+ (R06783, EC 1.14.12.19). Catalysed by 3-phenylpropionate/trans-cinnamate dioxygenase ferredoxin reductase component: EJC51_01755, EJC51_14165, EJC51_16275, EJC51_43190, EJC51_44390.
2) cis-3-(3-Carboxyethenyl)-3,5-cyclohexadiene-1,2-diol => trans-2,3-Dihydroxycinnamate. Reaction R06785. No gene is listed for this step.
3) From the substrate of step 1: trans-Cinnamate => trans-3-Hydroxycinnamate. Reaction R06781. No gene is listed for this step.
4) trans-3-Hydroxycinnamate => trans-2,3-Dihydroxycinnamate. trans-3-Hydroxycinnamate + Oxygen + NADH + H+ <=> trans-2,3-Dihydroxycinnamate + H2O + NAD+ (R06787, EC 1.14.13.127). Catalysed by 3-(3-hydroxy-phenyl)propionate hydroxylase: EJC51_44740, EJC51_46895.
5) trans-2,3-Dihydroxycinnamate => 2-Hydroxy-6-ketononatrienedioate. Reaction R06788. No gene is listed for this step.
6) 2-Hydroxy-6-ketononatrienedioate => 2-Hydroxy-2,4-pentadienoate. Reaction R06789. No gene is listed for this step.
7) 2-Hydroxy-2,4-pentadienoate => 4-Hydroxy-2-oxopentanoate. 2-Hydroxy-2,4-pentadienoate + H2O <=> 4-Hydroxy-2-oxopentanoate (R02601, EC 4.2.1.80). Catalysed by 2-keto-4-pentenoate hydratase: EJC51_46885, EJC51_46930.
8) 4-Hydroxy-2-oxopentanoate => Acetaldehyde. Acetaldehyde + Pyruvate <=> 4-Hydroxy-2-oxopentanoate (R00750, EC 4.1.3.39). Catalysed by 4-hydroxy 2-oxovalerate aldolase: dmpG (EJC51_46940).
9) Acetaldehyde <=> Acetyl-CoA. Acetaldehyde + CoA + NAD+ <=> Acetyl-CoA + NADH + H+ (R00228, EC 1.2.1.10). Catalysed by acetaldehyde dehydrogenase: EJC51_46935.

Further reactions:
  3-(3-Hydroxyphenyl)propanoic acid => 3-(2,3-Dihydroxyphenyl)propanoate. 3-(3-Hydroxyphenyl)propanoic acid + Oxygen + NADH + H+ <=> 3-(2,3-Dihydroxyphenyl)propanoate + H2O + NAD+ (R06786, EC 1.14.13.127). Catalysed by 3-(3-hydroxy-phenyl)propionate hydroxylase: EJC51_44740, EJC51_46895.
  Phenylpropanoate => cis-3-(Carboxy-ethyl)-3,5-cyclo-hexadiene-1,2-diol. Phenylpropanoate + Oxygen + NADH + H+ <=> cis-3-(Carboxy-ethyl)-3,5-cyclo-hexadiene-1,2-diol + NAD+ (R06782, EC 1.14.12.19). Catalysed by 3-phenylpropionate/trans-cinnamate dioxygenase ferredoxin reductase component: EJC51_01755, EJC51_14165, EJC51_16275, EJC51_43190, EJC51_44390.
  Phenylpyruvate <=> L-Phenylalanine. L-Phenylalanine + 2-Oxoglutarate <=> Phenylpyruvate + L-Glutamate (R00694, EC 2.6.1.1, 2.6.1.9). Catalysed by aspartate aminotransferase: EJC51_28940; histidinol-phosphate aminotransferase: EJC51_12425, EJC51_13875, hisC (EJC51_24480).
  Phenylpyruvate => 2-Hydroxyphenylacetate. Phenylpyruvate + Oxygen <=> 2-Hydroxyphenylacetate + CO2 (R01372, EC 1.13.11.27). Catalysed by 4-hydroxyphenylpyruvate dioxygenase: hppD (EJC51_19960), hppD (EJC51_42815).
  Phenylacetaldehyde <=> Phenylacetic acid. Phenylacetaldehyde + NAD+ + H2O <=> Phenylacetic acid + NADH + H+ (R02536, EC 1.2.1.39). Catalysed by phenylacetaldehyde dehydrogenase: EJC51_41265.
  2-Phenylacetamide => Phenylacetic acid. 2-Phenylacetamide + H2O <=> Phenylacetic acid + Ammonia (R02540, EC 3.5.1.4). Catalysed by amidase: EJC51_02355, EJC51_18090, EJC51_40425, EJC51_40745.
  L-Phenylalanine => 2-Phenylacetamide. L-Phenylalanine + Oxygen <=> 2-Phenylacetamide + CO2 (R00698, EC 1.11.1.21). Catalysed by catalase-peroxidase: katG (EJC51_03295), katG (EJC51_35565).
  Phenethylamine <=> Phenylacetaldehyde. Phenethylamine + Oxygen + H2O <=> Phenylacetaldehyde + Ammonia + Hydrogen peroxide (R02613, EC 1.4.3.21, 1.4.3.4). Catalysed by monoamine oxidase: EJC51_22250, EJC51_43785; primary-amine oxidase: EJC51_36525.
  Phenylethyl alcohol <=> Phenylacetaldehyde. Phenylethyl alcohol + NAD+ <=> Phenylacetaldehyde + NADH + H+ (R02611, EC 1.1.1.90). Catalysed by aryl-alcohol dehydrogenase: EJC51_41270, EJC51_45835, EJC51_45935.
